Solute transport > primary active transport > V-type ATPase complex > peripheral V1 subcomplex > subunit C
Lotus japonicus, MapMan bin assignment (MapMan store resource 543)

Identifier: 24.1.1.2.3
Parent bin: Solute transport > primary active transport > V-type ATPase complex > peripheral V1 subcomplex

Genes assigned to this bin (3):
- lotjagi1g1v0420700_lc
- lotjagi1g1v0631600
- lotjagi3g1v0468500_lc
